Organism: Homo sapiens
Evidence: text mining, prediction, high-throughput screens or automatic expansion of pathway diagrams; not curated as such by hand

Text-mined or predicted regulation:
- E2F4 (Transcription factor E2F4) regulates transcription of [this gene product] [ARACNe-GTEx, PAZAR, DoRothEA confidence D; PMID 21247883]
- Transcription factors without a cited paper, each regulates transcription of [this gene product]: CTCF [ENCODE-proximal, JASPAR, PAZAR, DoRothEA confidence C]; E2F1, EGR1, ESR1, ETS1, FOS, FOXA1, GATA2, HNF4A, SOX2, STAT1, TFAP2C [PAZAR, DoRothEA confidence D]; MAX, MYC [ENCODE-proximal]

Intercellular roles and location: intracellular, transmembrane, transmembrane predicted

Target: SMIM12
Identifier: Q96EX1
Protein name: Small integral membrane protein 12